1,4-dihydroxy-2-naphthoate biosynthesis in Pseudanabaena biceps PCC 7429

Class: Quinol/quinone metabolism. Proteins placed by automatic annotation (unreviewed entries).

Sub-pathway: 1,4-dihydroxy-2-naphthoate from chorismate
Step 2 of 7: 2-succinyl-5-enolpyruvyl-6-hydroxy-3-cyclohexene-1-carboxylic-acid synthase (EC 2.2.1.9). Genes: menD (Pse7429DRAFT_2601, L8MW50)
  isochorismate + 2-oxoglutarate + H(+) = 5-enolpyruvoyl-6-hydroxy-2-succinyl-cyclohex-3-ene-1-carboxylate + CO2 [RHEA:25593]
Step 3 of 7: 2-succinyl-6-hydroxy-2,4-cyclohexadiene-1-carboxylate synthase (EC 4.2.99.20). Genes: menH (Pse7429DRAFT_4248, L8MRU3)
  5-enolpyruvoyl-6-hydroxy-2-succinyl-cyclohex-3-ene-1-carboxylate = (1R,6R)-6-hydroxy-2-succinyl-cyclohexa-2,4-diene-1-carboxylate + pyruvate [RHEA:25597]
Step 4 of 7: o-succinylbenzoate synthase (EC 4.2.1.113). Genes: menC (Pse7429DRAFT_1100, L8N2F9)
  (1R,6R)-6-hydroxy-2-succinyl-cyclohexa-2,4-diene-1-carboxylate = 2-succinylbenzoate + H2O [RHEA:10196]
Step 5 of 7: o-succinylbenzoate--CoA ligase (EC 6.2.1.26). Genes: menE (Pse7429DRAFT_2394, L8N008)
  2-succinylbenzoate + ATP + CoA = 2-succinylbenzoyl-CoA + AMP + diphosphate [RHEA:17009]
Step 6 of 7: 1,4-dihydroxy-2-naphthoyl-CoA synthase (EC 4.1.3.36). Genes: menB (Pse7429DRAFT_2589, L8N0B3)
  2-succinylbenzoyl-CoA + H(+) = 1,4-dihydroxy-2-naphthoyl-CoA + H2O [RHEA:26562]
Step 7 of 7: 1,4-dihydroxy-2-naphthoyl-CoA hydrolase (EC 3.1.2.28). Genes: Pse7429DRAFT_1947 (L8N125)
  1,4-dihydroxy-2-naphthoyl-CoA + H2O = 1,4-dihydroxy-2-naphthoate + CoA + H(+) [RHEA:26309]
